One subsystem of AGORA2 Campylobacter rectus RM3267, a genome-scale metabolic model of Campylobacter rectus RM3267, version 2.01: 13 reactions and 11 genes.

1. Chorismate dehydratase
   chorismate -> 3-[(1-Carboxyvinyl)oxy]benzoate + H2O  (cytosol)
   Genes: 553218.4.2444.peg

2. Aminodeoxyfutalosine synthase
   3-[(1-Carboxyvinyl)oxy]benzoate + S-Adenosyl-L-methionine + H2O -> 6-Amino-6-deoxyfutalosine + Bicarbonate + L-methionine  (cytosol)
   Genes: 553218.4.2664.peg

3. Aminodeoxyfutalosine deaminase
   6-Amino-6-deoxyfutalosine + H2O -> Futalosinate + Ammonium  (cytosol)
   Genes: 553218.4.263.peg

4. Futalosine hydrolase
   Futalosinate + H2O -> Dehypoxanthine futalosinate + Hypoxanthine  (cytosol)
   Genes: 553218.4.263.peg

5. Dehypoxanthine futalosine:S-adenosyl-L-methionine oxidoreductase (cyclizing)
   S-Adenosyl-L-methionine + Dehypoxanthine futalosinate -> Cyclic dehypoxanthine futalosine + 5-Deoxyadenosine + H+ + L-methionine  (cytosol)
   Genes: 553218.4.1173.peg

6. 1,4-dihydroxy-6-naphthoate synthase (predicted reaction)
   Cyclic dehypoxanthine futalosine -> 1,4-dihydroxy-6-naphthoate + D-Glyceraldehyde  (cytosol)
   Genes: 553218.4.1682.peg

7. 1,4-dihydroxy-6-naphthoate octaprenyltransferase (predicted reaction)
   1,4-dihydroxy-6-naphthoate + H+ + all-trans-Octaprenyl diphosphate -> 2-Demethylmenaquinol 8 + CO2 + Diphosphate  (cytosol)
   Genes: 553218.4.440.peg or 553218.4.2707.peg

8. S-adenosylmethione:2-demthylmenaquinole methyltransferase (menaquinone 8), EC 2.1.1.163
   2-Demethylmenaquinol 8 + S-Adenosyl-L-methionine -> S-Adenosyl-L-homocysteine + H+ + Menaquinol 8  (cytosol)
   Genes: 553218.4.peg.378

9. S-adenosylmethione:2-demthylmenaquinone methyltransferase (menaquinone 8)
   2-Demethylmenaquinone 8 + S-Adenosyl-L-methionine <-> S-Adenosyl-L-homocysteine + H+ + Menaquinone 8  (cytosol)
   Genes: 553218.4.378.peg

10. 2-heptaprenyl-1,4-naphthoquinone methyltransferase (EC 2.1.1.163), EC 2.1.1.-
   S-Adenosyl-L-methionine + Demethylphylloquinone <-> S-Adenosyl-L-homocysteine + H+ + phylloquinone  (cytosol)
   Genes: g.2258.peg.2875

11. Aminodeoxyfutalosine nucleosidase
   6-Amino-6-deoxyfutalosine + H2O -> Adenine + Dehypoxanthine futalosinate + H+  (cytosol)
   Genes: 553218.4.263.peg

12. 1,4-dihydroxy-2-naphthoate octaprenyltransferase
   1,4-Dihydroxy-2-naphthoate + all-trans-Octaprenyl diphosphate -> 2-Demethylmenaquinone 8 + CO2 + H+ + Diphosphate  (cytosol)
   Genes: 553218.4.1706.peg

13. 2-Octaprenyl-6-methoxy-benzoquinol methylase, EC 2.1.1.201
   2-Octaprenyl-6-methoxy-1,4-benzoquinol + S-Adenosyl-L-methionine -> 2-Octaprenyl-3-methyl-6-methoxy- 1,4-benzoquinol + S-Adenosyl-L-homocysteine + H+  (cytosol)
   Genes: 553218.4.peg.378

Subsystem: Ubiquinone and other terpenoid-quinone biosynthesis